Organism: Prevotella bivia DSM 20514
Category: Metabolite Pathway / Metabolic
Propagated by homology from SMP0002122

Summary:
The degradation of cysteine starts with L-cysteine reacting with l-cysteine desulfhydrase resulting in the release of a hydrogen sulfide, a hydrogen ion and a a 2-aminoprop-2-enoate. The latter compound in turn reacts spontaneously to form a 2-iminopropanoate. This compound in turn reacts spontaneously with water and a hydrogen ion resulting in the release of ammonium and pyruvate.

Genes in the diagram:
PrebiDRAFT_0121

Compounds and other labels in the diagram:
2-aminoprop-2-enoate; 2-iminopropanoate; Ammonium; Hydrogen Ion; Hydrogen sulfide; L-Cysteine; Pyruvic acid; Water

Reactions among these elements:
1. 2-aminoprop-2-enoate => 2-iminopropanoate
2. 2-iminopropanoate + Water + Hydrogen Ion => Ammonium + Pyruvic acid

Pathway: L-Cysteine Degradation (SMP0500903)